Organism: Haloarcula amylolytica JCM 13557. Proteins placed by automatic annotation (unreviewed entries).

Sub-pathway: L-seryl-tRNA(Sec) from L-serine and tRNA(Sec)
Step 1 of 1: serine--tRNA ligase (EC 6.1.1.11). Genes: serS (C442_00762, M0L1F6)
  tRNA(Ser) + L-serine + ATP = L-seryl-tRNA(Ser) + AMP + diphosphate + H(+) [RHEA:12292]
  tRNA(Sec) + L-serine + ATP = L-seryl-tRNA(Sec) + AMP + diphosphate + H(+) [RHEA:42580]

Pathway: selenocysteinyl-tRNA(Sec) biosynthesis (aminoacyl-trna biosynthesis) in Haloarcula amylolytica JCM 13557.
